Histidine biosynthesis in Candidatus Azobacteroides pseudotrichonymphae genomovar. CFP2 CfPt1-2

Genome GCF_000010645.1 (Bacteroidota); 10 of 11 orthologous groups present.

- PrsA, Phosphoribosylpyrophosphate synthetase (COG0462; EC 2.7.6.1): CFPG_RS01465 (WP_012573276.1, 312 aa)
  D-ribose 5-phosphate + ATP = 5-phospho-alpha-D-ribose 1-diphosphate + AMP + H(+)
- HisG, ATP phosphoribosyltransferase (COG0040; EC 2.4.2.17): CFPG_RS00165 (WP_012573054.1, 283 aa)
  1-(5-phospho-beta-D-ribosyl)-ATP + diphosphate = 5-phospho-alpha-D-ribose 1-diphosphate + ATP
- HisI2, Phosphoribosyl-ATP pyrophosphohydrolase (COG0140; EC 3.6.1.31): CFPG_RS02625 (WP_265348057.1, 214 aa)
  1-(5-phospho-beta-D-ribosyl)-ATP + H2O = 1-(5-phospho-beta-D-ribosyl)-5'-AMP + diphosphate + H(+)
- HisI1, Phosphoribosyl-AMP cyclohydrolase (COG0139; EC 3.5.4.19): CFPG_RS02625 (WP_265348057.1, 214 aa)
  1-(5-phospho-beta-D-ribosyl)-5'-AMP + H2O = 1-(5-phospho-beta-D-ribosyl)-5-[(5-phospho-beta-D-ribosylamino)methylideneamino]imidazole-4-carboxamide
- HisA, Phosphoribosylformimino-5-aminoimidazole carboxamide ribonucleotide (ProFAR) isomerase (COG0106; EC 5.3.1.16): CFPG_RS00205 (WP_012573062.1, 240 aa)
  1-(5-phospho-beta-D-ribosyl)-5-[(5-phospho-beta-D-ribosylamino)methylideneamino]imidazole-4-carboxamide = 5-[(5-phospho-1-deoxy-D-ribulos-1-ylimino)methylamino]-1-(5-phospho-beta-D-ribosyl)imidazole-4-carboxamide
- HisF, Imidazole glycerol-phosphate, synthase subunit (COG0107; EC 4.3.2.10): CFPG_RS00210 (WP_012573063.1, 252 aa)
  5-[(5-phospho-1-deoxy-D-ribulos-1-ylimino)methylamino]-1-(5-phospho-beta-D-ribosyl)imidazole-4-carboxamide + L-glutamine = D-erythro-1-(imidazol-4-yl)glycerol 3-phosphate + 5-amino-1-(5-phospho-beta-D-ribosyl)imidazole-4-carboxamide + L-glutamate + H(+)
- HisH, Imidazole glycerol-phosphate synthase, glutamine amidotransferase subunit (COG0118; EC 4.3.2.10): CFPG_RS00200 (WP_012573061.1, 196 aa)
  5-[(5-phospho-1-deoxy-D-ribulos-1-ylimino)methylamino]-1-(5-phospho-beta-D-ribosyl)imidazole-4-carboxamide + L-glutamine = D-erythro-1-(imidazol-4-yl)glycerol 3-phosphate + 5-amino-1-(5-phospho-beta-D-ribosyl)imidazole-4-carboxamide + L-glutamate + H(+)
- HisB2, Imidazole glycerol-phosphate dehydratase (COG0131; EC 4.2.1.19): CFPG_RS00180 (WP_012573057.1, 367 aa)
  D-erythro-1-(imidazol-4-yl)glycerol 3-phosphate = 3-(imidazol-4-yl)-2-oxopropyl phosphate + H2O
- HisB1/GmhB, Histidinol phosphatase, HAD superfamily (COG0241; EC 3.1.3.15): CFPG_RS00180 (WP_012573057.1, 367 aa)
  L-histidinol phosphate + H2O = L-histidinol + phosphate
- HisD, Histidinol dehydrogenase (COG0141; EC 1.1.1.23): CFPG_RS00170 (WP_012573055.1, 429 aa)
  L-histidinol + 2 NAD(+) + H2O = L-histidine + 2 NADH + 3 H(+)
Not found in this genome: HIS2 (COG1387)
